Carbon fixation in photosynthetic organisms - Quercus suber (cork oak)
KEGG pathway qsu00710
Organism: Quercus suber (cork oak) (Eukaryotes > Plants > Eudicots > Beech family)
Projected from a reference pathway through KEGG orthologs, so not all of it need apply to this organism.
Class: Metabolism > Energy metabolism

C4-dicarboxylic acid cycle, NAD - malic enzyme type (module M00171, complete in this genome):
(1) Phosphoenolpyruvate => Oxaloacetate. Orthophosphate + Oxaloacetate <=> H2O + Phosphoenolpyruvate + CO2 (R00345, EC 4.1.1.31). Catalysed by phosphoenolpyruvate carboxylase: 112001951, 112006698, 112032494.
(2) Oxaloacetate <=> L-Aspartate. L-Aspartate + 2-Oxoglutarate <=> Oxaloacetate + L-Glutamate (R00355, EC 2.6.1.1). Catalysed by aspartate aminotransferase, cytoplasmic: 112015329; aspartate aminotransferase, mitochondrial: 111995857, 112034161, 111990388.
(3) L-Aspartate <=> Oxaloacetate. Reaction R00355 (112015329, 111995857, 112034161, 111990388), as in step 2 of module M00171.
(4) Oxaloacetate => (S)-Malate. (S)-Malate + NAD+ <=> Oxaloacetate + NADH + H+ (R00342, EC 1.1.1.37). Catalysed by malate dehydrogenase: 111995761, 112005668, 112039751, 112018526, 112018528, 111991581; malate dehydrogenase: 111992185, 112022309, 111998695, 112016385.
(5) (S)-Malate => Pyruvate. (S)-Malate + NAD+ <=> Pyruvate + CO2 + NADH + H+ (R00214, EC 1.1.1.39). Catalysed by malate dehydrogenase (decarboxylating): 112009249, 111987655.
(6) Pyruvate <=> L-Alanine. L-Alanine + 2-Oxoglutarate <=> Pyruvate + L-Glutamate (R00258, EC 2.6.1.2). Catalysed by alanine transaminase: 112001794; glutamate--glyoxylate aminotransferase: 112010088.
(7) L-Alanine <=> Pyruvate. Reaction R00258 (112001794, 112010088), as in step 6 of module M00171.
(8) Pyruvate => Phosphoenolpyruvate. ATP + Pyruvate + Orthophosphate <=> AMP + Phosphoenolpyruvate + Diphosphate (R00206, EC 2.7.9.1). Catalysed by pyruvate, orthophosphate dikinase: 112009956, 112019765.

C4-dicarboxylic acid cycle, NADP - malic enzyme type (module M00172, complete in this genome):
(1) Phosphoenolpyruvate => Oxaloacetate. Reaction R00345 (112001951, 112006698, 112032494), as in step 1 of module M00171.
(2) Oxaloacetate => (S)-Malate. (S)-Malate + NADP+ <=> Oxaloacetate + NADPH + H+ (R00343, EC 1.1.1.82). Catalysed by malate dehydrogenase (NADP+): 111992093.
(3) (S)-Malate <=> Pyruvate + CO2. (S)-Malate + NADP+ <=> Pyruvate + CO2 + NADPH + H+ (R00216, EC 1.1.1.40). Catalysed by malate dehydrogenase (oxaloacetate-decarboxylating)(NADP+): 112011734, 112003236, 112003426, 112033289.
(4) Pyruvate => Phosphoenolpyruvate. Reaction R00206 (112009956, 112019765), as in step 8 of module M00171.

Reductive pentose phosphate cycle (Calvin cycle) (module M00165, partly present):
(1) CO2 + D-Ribulose 1,5-bisphosphate => 3-Phospho-D-glycerate. D-Ribulose 1,5-bisphosphate + CO2 + H2O <=> 2 3-Phospho-D-glycerate (R00024, EC 4.1.1.39). Catalysed by ribulose-bisphosphate carboxylase small chain: 112025335, 112027225.
(2) 3-Phospho-D-glycerate => 3-Phospho-D-glyceroyl phosphate. ATP + 3-Phospho-D-glycerate <=> ADP + 3-Phospho-D-glyceroyl phosphate (R01512, EC 2.7.2.3). Catalysed by phosphoglycerate kinase: 111990295, 112021157, 112018374, 112018401, 112035562.
(3) 3-Phospho-D-glyceroyl phosphate => D-Glyceraldehyde 3-phosphate. D-Glyceraldehyde 3-phosphate + Orthophosphate + NAD+ <=> 3-Phospho-D-glyceroyl phosphate + NADH + H+ (R01061, EC 1.2.1.12). Catalysed by glyceraldehyde 3-phosphate dehydrogenase (phosphorylating): 112011777, 111985470, 111992518, 112032025, 111995082, 112032055, 112032064. Alternatively: D-Glyceraldehyde 3-phosphate + Orthophosphate + NADP+ <=> 3-Phospho-D-glyceroyl phosphate + NADPH + H+ (R01063, EC 1.2.1.13). Catalysed by glyceraldehyde-3-phosphate dehydrogenase (NADP+) (phosphorylating): 112016160, 111995850, 112023637.
(4) D-Glyceraldehyde 3-phosphate <=> Glycerone phosphate (R01015, EC 5.3.1.1). Catalysed by triosephosphate isomerase (TIM): 111987235, 112016430, 112008436.
(5) D-Glyceraldehyde 3-phosphate + Glycerone phosphate => D-Fructose 1,6-bisphosphate. D-Fructose 1,6-bisphosphate <=> Glycerone phosphate + D-Glyceraldehyde 3-phosphate (R01068, EC 4.1.2.13). Catalysed by fructose-bisphosphate aldolase, class I: 112004658, 111994220, 111992150, 111996620.
(6) D-Fructose 1,6-bisphosphate => D-Fructose 6-phosphate. D-Fructose 1,6-bisphosphate + H2O <=> D-Fructose 6-phosphate + Orthophosphate (R00762, EC 3.1.3.11). Catalysed by fructose-1,6-bisphosphatase I: 112021092, 112004101, 112005255, 112004093, 112041197, 112026954.
(7) D-Fructose 6-phosphate + D-Glyceraldehyde 3-phosphate <=> D-Erythrose 4-phosphate + D-Xylulose 5-phosphate (R01067, EC 2.2.1.1). Catalysed by transketolase: 111988438, 111988462, 112025115.
(8) D-Erythrose 4-phosphate + Glycerone phosphate => Sedoheptulose 1,7-bisphosphate. Sedoheptulose 1,7-bisphosphate <=> Glycerone phosphate + D-Erythrose 4-phosphate (R01829, EC 4.1.2.13). Catalysed by fructose-bisphosphate aldolase, class I: 112004658, 111994220, 111992150, 111996620.
(9) From the product of step 7: D-Erythrose 4-phosphate + D-Fructose 6-phosphate => Sedoheptulose 7-phosphate + D-Glyceraldehyde 3-phosphate. Sedoheptulose 7-phosphate + D-Glyceraldehyde 3-phosphate <=> D-Erythrose 4-phosphate + D-Fructose 6-phosphate (R08575, EC 2.2.1.2). Catalysed by transaldolase: 112020340, 111985018.
(10) From the product of step 8: Sedoheptulose 1,7-bisphosphate => Sedoheptulose 7-phosphate. Sedoheptulose 1,7-bisphosphate + H2O <=> Sedoheptulose 7-phosphate + Orthophosphate (R01845, EC 3.1.3.37). Catalysed by sedoheptulose-bisphosphatase: 112011759.
(11) Sedoheptulose 7-phosphate + D-Glyceraldehyde 3-phosphate <=> D-Ribose 5-phosphate + D-Xylulose 5-phosphate (R01641, EC 2.2.1.1). Catalysed by transketolase: 111988438, 111988462, 112025115.
(12) D-Ribose 5-phosphate <=> D-Ribulose 5-phosphate (R01056, EC 5.3.1.6). Catalysed by ribose 5-phosphate isomerase A: 111984722, 112027347, 112026306, 111997923, 112007354.
(13) From the product of step 11: D-Xylulose 5-phosphate => D-Ribulose 5-phosphate. D-Ribulose 5-phosphate <=> D-Xylulose 5-phosphate (R01529, EC 5.1.3.1). Catalysed by ribulose-phosphate 3-epimerase: 111991947, 111986402, 111986414.
(14) D-Ribulose 5-phosphate => D-Ribulose 1,5-bisphosphate. ATP + D-Ribulose 5-phosphate <=> ADP + D-Ribulose 1,5-bisphosphate (R01523, EC 2.7.1.19). Catalysed by phosphoribulokinase: 112037356, 112037384.

Further reactions:
* Oxaloacetate => Phosphoenolpyruvate. ATP + Oxaloacetate <=> ADP + Phosphoenolpyruvate + CO2 (R00341, EC 4.1.1.49). Catalysed by phosphoenolpyruvate carboxykinase (ATP): 111997603, 112032535.

Compounds on the reference map, across all species:
H2O; CO2; Pyruvate; Oxaloacetate; L-Alanine; L-Aspartate; Phosphoenolpyruvate; D-Fructose 6-phosphate; Glycerone phosphate; D-Ribose 5-phosphate; D-Glyceraldehyde 3-phosphate; (S)-Malate; 3-Phospho-D-glycerate; D-Ribulose 5-phosphate; D-Xylulose 5-phosphate; 3-Phospho-D-glyceroyl phosphate; D-Erythrose 4-phosphate; D-Fructose 1,6-bisphosphate; Sedoheptulose 1,7-bisphosphate; D-Ribulose 1,5-bisphosphate; Sedoheptulose 7-phosphate

Modules complete in this genome:
* C4-dicarboxylic acid cycle, phosphoenolpyruvate carboxykinase type (M00170)
* C4-dicarboxylic acid cycle, NAD - malic enzyme type (M00171)
* C4-dicarboxylic acid cycle, NADP - malic enzyme type (M00172)
* CAM (Crassulacean acid metabolism), dark (M00168)
* CAM (Crassulacean acid metabolism), light (M00169)

Related pathways:
* Glycolysis / Gluconeogenesis; Phenylalanine, tyrosine and tryptophan biosynthesis; Glyoxylate and dicarboxylate metabolism
